Organism: Populus trichocarpa
Source: MapMan bin assignment (PLAZA 5.0)

Genes assigned to this bin (2):
- LOC112326763 (membrane-bound transcription factor site-2 protease homolog)
- LOC7497561 (membrane-bound transcription factor site-2 protease homolog)

MapMan bin: Multi-process regulation > UPR (Unfolded Protein Response) signalling > S1P/S2P-bZIP17/28 pathway > transcription factor protease (S2P)
Identifier: 27.11.2.2
Parent bin: Multi-process regulation > UPR (Unfolded Protein Response) signalling > S1P/S2P-bZIP17/28 pathway
